5-methoxycarbonylmethyl-2-thiouridine-tRNA biosynthesis in Aphanomyces euteiches

Class: tRNA modification. Proteins placed by automatic annotation (unreviewed entries).

Member: tRNA carboxymethyluridine synthase (EC 2.3.1.311). Genes: Ae201684_011252 (A0A6G0WVX7), Ae201684_003430 (A0A6G0XM59)
  uridine(34) in tRNA + acetyl-CoA + S-adenosyl-L-methionine + H2O = 5-(carboxymethyl)uridine(34) in tRNA + 5'-deoxyadenosine + L-methionine + CoA + 2 H(+) [RHEA:61020]
Other members. Genes: Ae201684_019080 (A0A6G0W3P2), Ae201684_013235 (A0A6G0WP32), Ae201684_010514 (A0A6G0WY14), Ae201684_002869 (A0A6G0XP58), Ae201684_001886 (A0A6G0XSF4)
